Organism: Rhizobium rosettiformans. Proteins placed by automatic annotation (unreviewed entries).

Sub-pathway: heme A from heme O
Step 1 of 1: heme a synthase (EC 1.17.99.9). Genes: ctaA (HNR26_003660, A0A7W8HSN7)
  Fe(II)-heme o + 2 A + H2O = Fe(II)-heme a + 2 AH2 [RHEA:63388]

Pathway: heme A biosynthesis (porphyrin-containing compound metabolism) in Rhizobium rosettiformans.
